Pathway: beta-Lactam resistance - Granulicatella adiacens
KEGG pathway gad01501
Organism: Granulicatella adiacens (Prokaryotes > Bacteria > Bacilli > Granulicatella)
Genes are placed on KEGG's reference pathway by orthology. The organism may not use every step.
Only part of this genome's gene assignments is listed here.
Class: Human Diseases > Drug resistance: antimicrobial

The beta-lactam antibiotics are the most widely used group of antibiotics, which exert their effect by interfering with the structural crosslinking of peptidoglycans in bacterial cell walls. Over the past decades, a rapid increase in the number of beta-lactam-resistant clinical isolates is observed. Bacterial resistance to beta-lactam antibiotics can be achieved by any of the following strategies: producing inactivating enzymes called beta-lactamases, altering the beta-lactam targets of penicillin-binding proteins (PBPs), reducing transport of beta-lactams into the periplasmic space via changes in porins, and using the mechanisms for exclusion of beta-lactams by way of efflux pumps. Resistance may result from intrinsic properties of organisms, through gene mutations, and through plasmid- and transposon-specified genes.

## Interactions and regulation (reference wiring, genes placed by orthology)
Key: -> activation, -| inhibition, => induced expression, =| repressed expression, --- binding, -+- dissociation, ..> indirect effect, -/- lost interaction, ... state change.
beta-Lactam antibiotics -| K8O88_09325 [mrcA]; K8O88_01570 [pbp2A]
beta-Lactam antibiotics -> K8O88_05220 [oppA]/K8O88_02760 [oppF] (indirect effect)
K8O88_05220 [oppA]/K8O88_02760 [oppF] -> K8O88_08825 [nagZ] (indirect effect)

## Genes
K8O88_08825: glycoside hydrolase family 3 protein [K01207; EC 3.2.1.52]
K8O88_09325: PBP1A family penicillin-binding protein [K05366; EC 2.4.99.28, 3.4.16.4]
K8O88_02760: ATP-binding cassette domain-containing protein [K10823]
K8O88_01570: PBP1A family penicillin-binding protein [K12555; EC 2.4.99.28, 3.4.16.4]
K8O88_05220: peptide ABC transporter substrate-binding protein [K15580]
